S-adenosyl-L-methionine biosynthesis in Corynebacterium liangguodongii

Class: Amino-acid biosynthesis. Proteins placed by automatic annotation (unreviewed entries).

Sub-pathway: S-adenosyl-L-methionine from L-methionine
Step 1 of 1: methionine adenosyltransferase (EC 2.5.1.6). Genes: metK (C3E79_05915, A0A2S0WE75)
  L-methionine + ATP + H2O = S-adenosyl-L-methionine + phosphate + diphosphate [RHEA:21080]
